Nitrate reduction (assimilation) in Reinekea blandensis MED297

Class: Nitrogen metabolism. Proteins placed by automatic annotation (unreviewed entries).

Other members. Genes: MED297_11250 (A4BAX5)
